Carbapenem biosynthesis - Candidatus Ruthia magnifica (Calyptogena magnifica)
KEGG pathway rma00332
Organism: Candidatus Ruthia magnifica (Calyptogena magnifica) (Prokaryotes > Bacteria > other Gammaproteobacteria > Ruthturnera)
The steps and any description are KEGG's general ones. This genome's genes are matched to them by orthology.
Class: Metabolism > Biosynthesis of other secondary metabolites

[Reactions]
L-Glutamate => L-Glutamyl 5-phosphate. ATP + L-Glutamate <=> ADP + L-Glutamyl 5-phosphate (R00239, EC 2.7.2.11). Catalysed by glutamate 5-kinase: Rmag_0413.
L-Glutamyl 5-phosphate => L-Glutamate 5-semialdehyde. L-Glutamate 5-semialdehyde + Orthophosphate + NADP+ <=> L-Glutamyl 5-phosphate + NADPH + H+ (R03313, EC 1.2.1.41). Catalysed by glutamate-5-semialdehyde dehydrogenase: Rmag_0133.
